Carbohydrate-active enzymes of one genome, by CAZy family (locus or protein name [GenBank protein]).
Glycoside Hydrolases (GH) in 30 proteins; GlycosylTransferases (GT) in 28 proteins; Carbohydrate Esterases (CE) in 2 proteins; Auxiliary Activitys (AA) in 1 proteins; Carbohydrate-Binding Modules (CBM) in 4 proteins

GH1 (8): EQZ51_05320 [QAT20919.1]; EQZ51_06115 [QAT21067.1]; EQZ51_06295 [QAT21101.1]; EQZ51_00505 [QAT20042.1]; EQZ51_07340 [QAT21263.1]; EQZ51_06765 [QAT21164.1]; EQZ51_09165 [QAT21604.1]; EQZ51_08405 [QAT21468.1]
GH2 (2): EQZ51_05975 [QAT21042.1]; EQZ51_04630 (EbgA) [QAT20788.1]
GH3 (1): EQZ51_06310 [QAT21103.1]
GH13 (1): EQZ51_06425 (TreC) [QAT21125.1]
GH25 (1): EQZ51_06705 [QAT21153.1]
GH29 (1): EQZ51_00215 [QAT19986.1]
GH31 (2): EQZ51_01175 [QAT20166.1]; EQZ51_08850 (YicI) [QAT21549.1]
GH38 (2): EQZ51_06040 [QAT21054.1]; EQZ51_06125 [QAT21069.1]
GH43 (1): EQZ51_08705 [QAT21522.1]
GH63 (1): EQZ51_06785 [QAT21168.1]
GH73 (2): EQZ51_02465 [QAT20395.1]; EQZ51_07395 [QAT21273.1]
GH78 (2): EQZ51_06190 [QAT21080.1]; EQZ51_05665 [QAT20983.1]
GH123 (1): EQZ51_06285 [QAT21099.1]
GH125 (1): EQZ51_06035 [QAT21053.1]
GH126 (1): EQZ51_08140 [QAT21418.1]
GH170 (2): EQZ51_08630 [QAT21507.1]; EQZ51_00205 [QAT19984.1]
GT2 (7): EQZ51_00895 [QAT20113.1]; EQZ51_01340 [QAT20197.1]; EQZ51_08125 [QAT21415.1]; EQZ51_09085 [QAT21592.1]; EQZ51_06810 [QAT21173.1]; EQZ51_00890 [QAT20112.1]; EQZ51_09170 [QAT21605.1]
GT4 (9): EQZ51_01360 [QAT20201.1]; EQZ51_02600 [QAT20421.1]; EQZ51_00360 [QAT20014.1]; EQZ51_06630 [QAT21139.1]; EQZ51_08655 [QAT21512.1]; EQZ51_08660 [QAT21513.1]; EQZ51_06815 (fragment) [QAT21174.1]; EQZ51_06635 [QAT21140.1]; EQZ51_06820 (fragment) [QAT21175.1]
GT8+GT8 (2): EQZ51_08690 [QAT21519.1]; EQZ51_07015 [QAT21205.1]
GT14 (1): EQZ51_06790 [QAT21169.1]
GT26 (2): EQZ51_00330 [QAT20008.1]; EQZ51_01730 [QAT20260.1]
GT28 (1): EQZ51_03525 (MurG) [QAT20576.1]
GT51 (2): EQZ51_05890 [QAT21026.1]; EQZ51_04700 [QAT20802.1]
GT111 (1): EQZ51_06830 [QAT21177.1]
GT119 (2): EQZ51_03680 [QAT20606.1]; EQZ51_02870 [QAT20468.1]
GT122 (1): EQZ51_06805 [QAT21172.1]
CE9 (2): EQZ51_00610 (NagA) [QAT20060.1]; EQZ51_01720 (NagA) [QAT20258.1]
AA10 (1): EQZ51_06895 [QAT21190.1]
CBM50 (2): EQZ51_02645 [QAT20430.1]; EQZ51_05440 [QAT20941.1]
CBM50+CBM50 (1): EQZ51_03640 [QAT20598.1]
CBM50+GHnc (1): EQZ51_02640 [QAT20429.1]

This is Pediococcus acidilactici SRCM103444.